# Vesicle trafficking > ER export trafficking > protein cargo receptor activities > P24 GPI-anchor protein cargo receptor complex > component p24-beta

Organism: Trochodendron aralioides
Source: MapMan bin assignment (PLAZA 5.0)

Genes assigned to this bin (4):
- TAR624G1378
- TAR626G1966
- TAR629G1668
- TAR365G0778

Identifier: 22.1.2.1.1
Parent bin: Vesicle trafficking > ER export trafficking > protein cargo receptor activities > P24 GPI-anchor protein cargo receptor complex
